Organism: Kineosporiaceae bacterium SCSIO 59966, genome GCA_020881835.1 (Actinomycetota); 2 of 3 orthologous groups of one pathway present.

- ThrB, Homoserine kinase (COG0083; EC 2.7.1.39): HJG43_10860 (UER54958.1, 323 aa)
- ThrC, Threonine synthase (COG0498; EC 4.2.3.1): HJG43_10865 (UER54959.1, 356 aa)
Not found in this genome: SrkA (COG2334)

Pathway or system: Threonine biosynthesis.
